GSMUA_Achr3G22710_001 targets
Musa acuminata, PlantRegMap

Method: promoter scan with the factor's binding motif, no further support

Genes with the motif in their promoter (948):
GSMUA_Achr10G00890_001, GSMUA_Achr10G01540_001, GSMUA_Achr10G02530_001, GSMUA_Achr10G03170_001, GSMUA_Achr10G03740_001, GSMUA_Achr10G03910_001, GSMUA_Achr10G03950_001, GSMUA_Achr10G04520_001, GSMUA_Achr10G05340_001, GSMUA_Achr10G05420_001, GSMUA_Achr10G05513_001, GSMUA_Achr10G05980_001, GSMUA_Achr10G06812_001, GSMUA_Achr10G06900_001, GSMUA_Achr10G07610_001, GSMUA_Achr10G08460_001, GSMUA_Achr10G08830_001, GSMUA_Achr10G09060_001, GSMUA_Achr10G09460_001, GSMUA_Achr10G09510_001, GSMUA_Achr10G09680_001, GSMUA_Achr10G09870_001, GSMUA_Achr10G10040_001, GSMUA_Achr10G10080_001, GSMUA_Achr10G10140_001,
GSMUA_Achr10G10270_001, GSMUA_Achr10G10550_001, GSMUA_Achr10G12190_001, GSMUA_Achr10G13250_001, GSMUA_Achr10G13600_001, GSMUA_Achr10G13670_001, GSMUA_Achr10G14580_001, GSMUA_Achr10G15260_001, GSMUA_Achr10G15870_001, GSMUA_Achr10G15920_001, GSMUA_Achr10G16000_001, GSMUA_Achr10G16422_001, GSMUA_Achr10G17040_001, GSMUA_Achr10G17350_001, GSMUA_Achr10G17670_001, GSMUA_Achr10G18420_001, GSMUA_Achr10G18690_001, GSMUA_Achr10G18870_001, GSMUA_Achr10G19070_001, GSMUA_Achr10G19120_001, GSMUA_Achr10G19280_001, GSMUA_Achr10G19380_001, GSMUA_Achr10G19600_001, GSMUA_Achr10G19990_001, GSMUA_Achr10G20220_001,
GSMUA_Achr10G20640_001, GSMUA_Achr10G21000_001, GSMUA_Achr10G21230_001, GSMUA_Achr10G21240_001, GSMUA_Achr10G21320_001, GSMUA_Achr10G21350_001, GSMUA_Achr10G22820_001, GSMUA_Achr10G22830_001, GSMUA_Achr10G23520_001, GSMUA_Achr10G23800_001, GSMUA_Achr10G23810_001, GSMUA_Achr10G23820_001, GSMUA_Achr10G23950_001, GSMUA_Achr10G24530_001, GSMUA_Achr10G25300_001, GSMUA_Achr10G25580_001, GSMUA_Achr10G25600_001, GSMUA_Achr10G25610_001, GSMUA_Achr10G25950_001, GSMUA_Achr10G26390_001, GSMUA_Achr10G26900_001, GSMUA_Achr10G26930_001, GSMUA_Achr10G27360_001, GSMUA_Achr10G27650_001, GSMUA_Achr10G28650_001,
GSMUA_Achr10G28910_001, GSMUA_Achr10G29080_001, GSMUA_Achr10G29330_001, GSMUA_Achr10G29360_001, GSMUA_Achr10G30220_001, GSMUA_Achr10G31000_001, GSMUA_Achr10G31020_001, GSMUA_Achr11G00020_001, GSMUA_Achr11G00170_001, GSMUA_Achr11G01060_001, GSMUA_Achr11G01070_001, GSMUA_Achr11G01980_001, GSMUA_Achr11G02080_001, GSMUA_Achr11G02240_001, GSMUA_Achr11G02670_001, GSMUA_Achr11G02680_001, GSMUA_Achr11G02700_001, GSMUA_Achr11G03100_001, GSMUA_Achr11G03210_001, GSMUA_Achr11G03300_001, GSMUA_Achr11G03420_001, GSMUA_Achr11G03450_001, GSMUA_Achr11G03590_001, GSMUA_Achr11G04760_001, GSMUA_Achr11G04830_001,
GSMUA_Achr11G04970_001, GSMUA_Achr11G04980_001, GSMUA_Achr11G05200_001, GSMUA_Achr11G05510_001, GSMUA_Achr11G06330_001, GSMUA_Achr11G06860_001, GSMUA_Achr11G06870_001, GSMUA_Achr11G07020_001, GSMUA_Achr11G08740_001, GSMUA_Achr11G10330_001, GSMUA_Achr11G11090_001, GSMUA_Achr11G11420_001, GSMUA_Achr11G11610_001, GSMUA_Achr11G12520_001, GSMUA_Achr11G13180_001, GSMUA_Achr11G13910_001, GSMUA_Achr11G14160_001, GSMUA_Achr11G14162_001, GSMUA_Achr11G14530_001, GSMUA_Achr11G14790_001, GSMUA_Achr11G14960_001, GSMUA_Achr11G15580_001, GSMUA_Achr11G15690_001, GSMUA_Achr11G15710_001, GSMUA_Achr11G16300_001,
GSMUA_Achr11G17700_001, GSMUA_Achr11G17840_001, GSMUA_Achr11G18710_001, GSMUA_Achr11G18850_001, GSMUA_Achr11G19110_001, GSMUA_Achr11G19550_001, GSMUA_Achr11G19840_001, GSMUA_Achr11G22890_001, GSMUA_Achr11G23660_001, GSMUA_Achr11G24100_001, GSMUA_Achr11G24110_001, GSMUA_Achr11G24380_001, GSMUA_Achr11G25290_001, GSMUA_Achr11G25350_001, GSMUA_Achr1G00010_001, GSMUA_Achr1G00530_001, GSMUA_Achr1G00890_001, GSMUA_Achr1G01030_001, GSMUA_Achr1G01330_001, GSMUA_Achr1G03150_001, GSMUA_Achr1G03410_001, GSMUA_Achr1G04260_001, GSMUA_Achr1G04270_001, GSMUA_Achr1G05820_001, GSMUA_Achr1G07230_001,
GSMUA_Achr1G07240_001, GSMUA_Achr1G08050_001, GSMUA_Achr1G08190_001, GSMUA_Achr1G08590_001, GSMUA_Achr1G09400_001, GSMUA_Achr1G09530_001, GSMUA_Achr1G09980_001, GSMUA_Achr1G10510_001, GSMUA_Achr1G10680_001, GSMUA_Achr1G10690_001, GSMUA_Achr1G10890_001, GSMUA_Achr1G11660_001, GSMUA_Achr1G11880_001, GSMUA_Achr1G12130_001, GSMUA_Achr1G12140_001, GSMUA_Achr1G12610_001, GSMUA_Achr1G13090_001, GSMUA_Achr1G13880_001, GSMUA_Achr1G14120_001, GSMUA_Achr1G14320_001, GSMUA_Achr1G15360_001, GSMUA_Achr1G15620_001, GSMUA_Achr1G15650_001, GSMUA_Achr1G16160_001, GSMUA_Achr1G16360_001,
GSMUA_Achr1G17030_001, GSMUA_Achr1G17680_001, GSMUA_Achr1G17780_001, GSMUA_Achr1G17910_001, GSMUA_Achr1G18410_001, GSMUA_Achr1G18580_001, GSMUA_Achr1G18690_001, GSMUA_Achr1G18860_001, GSMUA_Achr1G19230_001, GSMUA_Achr1G19520_001, GSMUA_Achr1G20460_001, GSMUA_Achr1G20590_001, GSMUA_Achr1G20750_001, GSMUA_Achr1G20910_001, GSMUA_Achr1G21070_001, GSMUA_Achr1G21390_001, GSMUA_Achr1G21900_001, GSMUA_Achr1G22150_001, GSMUA_Achr1G22180_001, GSMUA_Achr1G23310_001, GSMUA_Achr1G23420_001, GSMUA_Achr1G23450_001, GSMUA_Achr1G23610_001, GSMUA_Achr1G23680_001, GSMUA_Achr1G23730_001,
GSMUA_Achr1G23900_001, GSMUA_Achr1G24480_001, GSMUA_Achr1G24590_001, GSMUA_Achr1G24750_001, GSMUA_Achr1G25560_001, GSMUA_Achr1G26180_001, GSMUA_Achr1G26410_001, GSMUA_Achr1G26780_001, GSMUA_Achr1G26850_001, GSMUA_Achr1G27400_001, GSMUA_Achr1G27650_001, GSMUA_Achr1G27810_001, GSMUA_Achr1G27890_001, GSMUA_Achr2G00360_001, GSMUA_Achr2G00990_001, GSMUA_Achr2G01110_001, GSMUA_Achr2G01360_001, GSMUA_Achr2G01730_001, GSMUA_Achr2G01790_001, GSMUA_Achr2G02490_001, GSMUA_Achr2G03540_001, GSMUA_Achr2G03550_001, GSMUA_Achr2G04010_001, GSMUA_Achr2G04430_001, GSMUA_Achr2G04570_001,
GSMUA_Achr2G04620_001, GSMUA_Achr2G04710_001, GSMUA_Achr2G04720_001, GSMUA_Achr2G04880_001, GSMUA_Achr2G05050_001, GSMUA_Achr2G06100_001, GSMUA_Achr2G06110_001, GSMUA_Achr2G06200_001, GSMUA_Achr2G06210_001, GSMUA_Achr2G06250_001, GSMUA_Achr2G06390_001, GSMUA_Achr2G06580_001, GSMUA_Achr2G06760_001, GSMUA_Achr2G07830_001, GSMUA_Achr2G08020_001, GSMUA_Achr2G08190_001, GSMUA_Achr2G08260_001, GSMUA_Achr2G08840_001, GSMUA_Achr2G10870_001, GSMUA_Achr2G11060_001, GSMUA_Achr2G11070_001, GSMUA_Achr2G11930_001, GSMUA_Achr2G12200_001, GSMUA_Achr2G12450_001, GSMUA_Achr2G12490_001,
GSMUA_Achr2G12660_001, GSMUA_Achr2G12940_001, GSMUA_Achr2G13890_001, GSMUA_Achr2G15080_001, GSMUA_Achr2G15180_001, GSMUA_Achr2G15190_001, GSMUA_Achr2G15320_001, GSMUA_Achr2G16230_001, GSMUA_Achr2G16350_001, GSMUA_Achr2G17750_001, GSMUA_Achr2G18060_001, GSMUA_Achr2G19080_001, GSMUA_Achr2G19160_001, GSMUA_Achr2G19830_001, GSMUA_Achr2G19840_001, GSMUA_Achr2G19960_001, GSMUA_Achr2G20120_001, GSMUA_Achr2G20130_001, GSMUA_Achr2G20990_001, GSMUA_Achr2G21230_001, GSMUA_Achr2G21380_001, GSMUA_Achr2G22000_001, GSMUA_Achr2G22190_001, GSMUA_Achr2G22310_001, GSMUA_Achr2G22590_001,
GSMUA_Achr2G23100_001, GSMUA_Achr3G00700_001, GSMUA_Achr3G01200_001, GSMUA_Achr3G01240_001, GSMUA_Achr3G01660_001, GSMUA_Achr3G01840_001, GSMUA_Achr3G01850_001, GSMUA_Achr3G02780_001, GSMUA_Achr3G02980_001, GSMUA_Achr3G03120_001, GSMUA_Achr3G04310_001, GSMUA_Achr3G05010_001, GSMUA_Achr3G05020_001, GSMUA_Achr3G05062_001, GSMUA_Achr3G05520_001, GSMUA_Achr3G05890_001, GSMUA_Achr3G06220_001, GSMUA_Achr3G06230_001, GSMUA_Achr3G07070_001, GSMUA_Achr3G07540_001, GSMUA_Achr3G07630_001, GSMUA_Achr3G07840_001, GSMUA_Achr3G08522_001, GSMUA_Achr3G08530_001, GSMUA_Achr3G08820_001,
GSMUA_Achr3G08840_001, GSMUA_Achr3G08860_001, GSMUA_Achr3G09860_001, GSMUA_Achr3G09990_001, GSMUA_Achr3G10000_001, GSMUA_Achr3G10340_001, GSMUA_Achr3G10450_001, GSMUA_Achr3G10830_001, GSMUA_Achr3G12510_001, GSMUA_Achr3G13120_001, GSMUA_Achr3G13370_001, GSMUA_Achr3G14000_001, GSMUA_Achr3G14300_001, GSMUA_Achr3G14320_001, GSMUA_Achr3G14580_001, GSMUA_Achr3G15180_001, GSMUA_Achr3G15320_001, GSMUA_Achr3G15490_001, GSMUA_Achr3G15750_001, GSMUA_Achr3G15930_001, GSMUA_Achr3G16560_001, GSMUA_Achr3G17030_001, GSMUA_Achr3G17210_001, GSMUA_Achr3G17280_001, GSMUA_Achr3G17820_001,
GSMUA_Achr3G18010_001, GSMUA_Achr3G18980_001, GSMUA_Achr3G19000_001, GSMUA_Achr3G19320_001, GSMUA_Achr3G19730_001, GSMUA_Achr3G19970_001, GSMUA_Achr3G20050_001, GSMUA_Achr3G20530_001, GSMUA_Achr3G20570_001, GSMUA_Achr3G20950_001, GSMUA_Achr3G21180_001, GSMUA_Achr3G21310_001, GSMUA_Achr3G21920_001, GSMUA_Achr3G22570_001, GSMUA_Achr3G23280_001, GSMUA_Achr3G24280_001, GSMUA_Achr3G24660_001, GSMUA_Achr3G24780_001, GSMUA_Achr3G25350_001, GSMUA_Achr3G25450_001, GSMUA_Achr3G25580_001, GSMUA_Achr3G25640_001, GSMUA_Achr3G25970_001, GSMUA_Achr3G26030_001, GSMUA_Achr3G26700_001,
GSMUA_Achr3G26920_001, GSMUA_Achr3G27030_001, GSMUA_Achr3G28860_001, GSMUA_Achr3G29090_001, GSMUA_Achr3G29410_001, GSMUA_Achr3G29640_001, GSMUA_Achr3G29940_001, GSMUA_Achr3G30190_001, GSMUA_Achr3G30210_001, GSMUA_Achr3G30510_001, GSMUA_Achr3G30800_001, GSMUA_Achr3G30860_001, GSMUA_Achr3G30870_001, GSMUA_Achr3G30940_001, GSMUA_Achr3G31380_001, GSMUA_Achr3G31410_001, GSMUA_Achr3G31820_001, GSMUA_Achr3G32080_001, GSMUA_Achr3G32250_001, GSMUA_Achr3G32410_001, GSMUA_Achr3G32460_001, GSMUA_Achr4G00870_001, GSMUA_Achr4G01030_001, GSMUA_Achr4G01040_001, GSMUA_Achr4G01690_001,
GSMUA_Achr4G01932_001, GSMUA_Achr4G02040_001, GSMUA_Achr4G02420_001, GSMUA_Achr4G02610_001, GSMUA_Achr4G03430_001, GSMUA_Achr4G03450_001, GSMUA_Achr4G03710_001, GSMUA_Achr4G04590_001, GSMUA_Achr4G04940_001, GSMUA_Achr4G05000_001, GSMUA_Achr4G06060_001, GSMUA_Achr4G06650_001, GSMUA_Achr4G07220_001, GSMUA_Achr4G07570_001, GSMUA_Achr4G07730_001, GSMUA_Achr4G07740_001, GSMUA_Achr4G07780_001, GSMUA_Achr4G08230_001, GSMUA_Achr4G08330_001, GSMUA_Achr4G09050_001, GSMUA_Achr4G09480_001, GSMUA_Achr4G10090_001, GSMUA_Achr4G10100_001, GSMUA_Achr4G10760_001, GSMUA_Achr4G11260_001,
GSMUA_Achr4G11310_001, GSMUA_Achr4G11910_001, GSMUA_Achr4G11970_001, GSMUA_Achr4G12810_001, GSMUA_Achr4G13210_001, GSMUA_Achr4G14190_001, GSMUA_Achr4G14750_001, GSMUA_Achr4G14830_001, GSMUA_Achr4G14840_001, GSMUA_Achr4G14980_001, GSMUA_Achr4G15230_001, GSMUA_Achr4G15440_001, GSMUA_Achr4G15460_001, GSMUA_Achr4G15700_001, GSMUA_Achr4G16610_001, GSMUA_Achr4G17000_001, GSMUA_Achr4G17120_001, GSMUA_Achr4G17130_001, GSMUA_Achr4G17300_001, GSMUA_Achr4G17490_001, GSMUA_Achr4G18750_001, GSMUA_Achr4G18950_001, GSMUA_Achr4G19890_001, GSMUA_Achr4G20310_001, GSMUA_Achr4G20390_001,
GSMUA_Achr4G20400_001, GSMUA_Achr4G20510_001, GSMUA_Achr4G20520_001, GSMUA_Achr4G20580_001, GSMUA_Achr4G21020_001, GSMUA_Achr4G21150_001, GSMUA_Achr4G21990_001, GSMUA_Achr4G22250_001, GSMUA_Achr4G22680_001, GSMUA_Achr4G23110_001, GSMUA_Achr4G24690_001, GSMUA_Achr4G25180_001, GSMUA_Achr4G25210_001, GSMUA_Achr4G26090_001, GSMUA_Achr4G26750_001, GSMUA_Achr4G27320_001, GSMUA_Achr4G27690_001, GSMUA_Achr4G28240_001, GSMUA_Achr4G28440_001, GSMUA_Achr4G28520_001, GSMUA_Achr4G29380_001, GSMUA_Achr4G30020_001, GSMUA_Achr4G30070_001, GSMUA_Achr4G30520_001, GSMUA_Achr4G30530_001,
GSMUA_Achr4G30670_001, GSMUA_Achr4G30680_001, GSMUA_Achr4G31030_001, GSMUA_Achr4G31400_001, GSMUA_Achr4G32080_001, GSMUA_Achr4G32450_001, GSMUA_Achr4G32510_001, GSMUA_Achr4G33040_001, GSMUA_Achr4G33100_001, GSMUA_Achr5G00930_001, GSMUA_Achr5G01010_001, GSMUA_Achr5G01200_001, GSMUA_Achr5G01320_001, GSMUA_Achr5G01760_001, GSMUA_Achr5G01810_001, GSMUA_Achr5G02120_001, GSMUA_Achr5G02700_001, GSMUA_Achr5G02750_001, GSMUA_Achr5G03300_001, GSMUA_Achr5G03480_001, GSMUA_Achr5G03550_001, GSMUA_Achr5G03720_001, GSMUA_Achr5G03950_001, GSMUA_Achr5G04730_001, GSMUA_Achr5G05660_001,
GSMUA_Achr5G06380_001, GSMUA_Achr5G06910_001, GSMUA_Achr5G07220_001, GSMUA_Achr5G07680_001, GSMUA_Achr5G07780_001, GSMUA_Achr5G08040_001, GSMUA_Achr5G08600_001, GSMUA_Achr5G09210_001, GSMUA_Achr5G09220_001, GSMUA_Achr5G09660_001, GSMUA_Achr5G09780_001, GSMUA_Achr5G11050_001, GSMUA_Achr5G11420_001, GSMUA_Achr5G11600_001, GSMUA_Achr5G12220_001, GSMUA_Achr5G12900_001, GSMUA_Achr5G13020_001, GSMUA_Achr5G13850_001, GSMUA_Achr5G14070_001, GSMUA_Achr5G14620_001, GSMUA_Achr5G15050_001, GSMUA_Achr5G15780_001, GSMUA_Achr5G16500_001, GSMUA_Achr5G17960_001, GSMUA_Achr5G18170_001,
GSMUA_Achr5G18440_001, GSMUA_Achr5G18660_001, GSMUA_Achr5G19570_001, GSMUA_Achr5G19760_001, GSMUA_Achr5G19890_001, GSMUA_Achr5G20360_001, GSMUA_Achr5G20720_001, GSMUA_Achr5G20730_001, GSMUA_Achr5G20980_001, GSMUA_Achr5G21010_001, GSMUA_Achr5G21250_001, GSMUA_Achr5G21300_001, GSMUA_Achr5G21580_001, GSMUA_Achr5G21650_001, GSMUA_Achr5G21960_001, GSMUA_Achr5G23040_001, GSMUA_Achr5G23060_001, GSMUA_Achr5G23460_001, GSMUA_Achr5G24010_001, GSMUA_Achr5G25440_001, GSMUA_Achr5G26300_001, GSMUA_Achr5G26480_001, GSMUA_Achr5G27090_001, GSMUA_Achr5G27330_001, GSMUA_Achr5G27390_001,
GSMUA_Achr5G27400_001, GSMUA_Achr5G27860_001, GSMUA_Achr5G27870_001, GSMUA_Achr5G27900_001, GSMUA_Achr5G28280_001, GSMUA_Achr5G28600_001, GSMUA_Achr5G28690_001, GSMUA_Achr5G28980_001, GSMUA_Achr5G29080_001, GSMUA_Achr6G00170_001, GSMUA_Achr6G01010_001, GSMUA_Achr6G01630_001, GSMUA_Achr6G01860_001, GSMUA_Achr6G02760_001, GSMUA_Achr6G02900_001, GSMUA_Achr6G02910_001, GSMUA_Achr6G03320_001, GSMUA_Achr6G03980_001, GSMUA_Achr6G03990_001, GSMUA_Achr6G04060_001, GSMUA_Achr6G04070_001, GSMUA_Achr6G04450_001, GSMUA_Achr6G04580_001, GSMUA_Achr6G04610_001, GSMUA_Achr6G06130_001,
GSMUA_Achr6G06420_001, GSMUA_Achr6G06770_001, GSMUA_Achr6G06840_001, GSMUA_Achr6G07640_001, GSMUA_Achr6G07680_001, GSMUA_Achr6G07910_001, GSMUA_Achr6G09000_001, GSMUA_Achr6G09340_001, GSMUA_Achr6G09890_001, GSMUA_Achr6G10040_001, GSMUA_Achr6G10160_001, GSMUA_Achr6G10710_001, GSMUA_Achr6G10910_001, GSMUA_Achr6G10980_001, GSMUA_Achr6G11260_001, GSMUA_Achr6G11290_001, GSMUA_Achr6G11320_001, GSMUA_Achr6G11750_001, GSMUA_Achr6G12140_001, GSMUA_Achr6G12340_001, GSMUA_Achr6G13880_001, GSMUA_Achr6G15090_001, GSMUA_Achr6G15210_001, GSMUA_Achr6G15600_001, GSMUA_Achr6G15880_001,
GSMUA_Achr6G15950_001, GSMUA_Achr6G16220_001, GSMUA_Achr6G16370_001, GSMUA_Achr6G16680_001, GSMUA_Achr6G16690_001, GSMUA_Achr6G16780_001, GSMUA_Achr6G17430_001, GSMUA_Achr6G17760_001, GSMUA_Achr6G18080_001, GSMUA_Achr6G18240_001, GSMUA_Achr6G18620_001, GSMUA_Achr6G18880_001, GSMUA_Achr6G18890_001, GSMUA_Achr6G19550_001, GSMUA_Achr6G19660_001, GSMUA_Achr6G20900_001, GSMUA_Achr6G21600_001, GSMUA_Achr6G21610_001, GSMUA_Achr6G21800_001, GSMUA_Achr6G21940_001, GSMUA_Achr6G25240_001, GSMUA_Achr6G25380_001, GSMUA_Achr6G25590_001, GSMUA_Achr6G26803_001, GSMUA_Achr6G27310_001,
GSMUA_Achr6G27430_001, GSMUA_Achr6G27650_001, GSMUA_Achr6G27800_001, GSMUA_Achr6G28130_001, GSMUA_Achr6G28480_001, GSMUA_Achr6G28970_001, GSMUA_Achr6G29560_001, GSMUA_Achr6G29780_001, GSMUA_Achr6G30130_001, GSMUA_Achr6G30450_001, GSMUA_Achr6G30480_001, GSMUA_Achr6G30840_001, GSMUA_Achr6G31070_001, GSMUA_Achr6G32380_001, GSMUA_Achr6G33110_001, GSMUA_Achr6G33210_001, GSMUA_Achr6G33240_001, GSMUA_Achr6G33340_001, GSMUA_Achr6G33420_001, GSMUA_Achr6G33660_001, GSMUA_Achr6G33980_001, GSMUA_Achr6G34000_001, GSMUA_Achr6G34620_001, GSMUA_Achr6G35390_001, GSMUA_Achr6G35400_001,
GSMUA_Achr6G35460_001, GSMUA_Achr6G35750_001, GSMUA_Achr6G35920_001, GSMUA_Achr6G35950_001, GSMUA_Achr6G36500_001, GSMUA_Achr6G36890_001, GSMUA_Achr7G00820_001, GSMUA_Achr7G01110_001, GSMUA_Achr7G03220_001, GSMUA_Achr7G03640_001, GSMUA_Achr7G04330_001, GSMUA_Achr7G04380_001, GSMUA_Achr7G04540_001, GSMUA_Achr7G04980_001, GSMUA_Achr7G05170_001, GSMUA_Achr7G05310_001, GSMUA_Achr7G05380_001, GSMUA_Achr7G05720_001, GSMUA_Achr7G06250_001, GSMUA_Achr7G06940_001, GSMUA_Achr7G07260_001, GSMUA_Achr7G07750_001, GSMUA_Achr7G08440_001, GSMUA_Achr7G08450_001, GSMUA_Achr7G08810_001,
GSMUA_Achr7G09100_001, GSMUA_Achr7G09170_001, GSMUA_Achr7G09280_001, GSMUA_Achr7G09300_001, GSMUA_Achr7G09480_001, GSMUA_Achr7G10690_001, GSMUA_Achr7G10860_001, GSMUA_Achr7G11103_001, GSMUA_Achr7G11270_001, GSMUA_Achr7G11790_001, GSMUA_Achr7G11910_001, GSMUA_Achr7G11920_001, GSMUA_Achr7G12290_001, GSMUA_Achr7G13360_001, GSMUA_Achr7G13470_001, GSMUA_Achr7G14790_001, GSMUA_Achr7G14830_001, GSMUA_Achr7G15020_001, GSMUA_Achr7G15480_001, GSMUA_Achr7G15930_001, GSMUA_Achr7G16140_001, GSMUA_Achr7G18240_001, GSMUA_Achr7G19090_001, GSMUA_Achr7G19330_001, GSMUA_Achr7G20450_001,
GSMUA_Achr7G20460_001, GSMUA_Achr7G20580_001, GSMUA_Achr7G20770_001, GSMUA_Achr7G20800_001, GSMUA_Achr7G22300_001, GSMUA_Achr7G23090_001, GSMUA_Achr7G23250_001, GSMUA_Achr7G23840_001, GSMUA_Achr7G23900_001, GSMUA_Achr7G24310_001, GSMUA_Achr7G24420_001, GSMUA_Achr7G24850_001, GSMUA_Achr7G25070_001, GSMUA_Achr7G25360_001, GSMUA_Achr7G25670_001, GSMUA_Achr7G25910_001, GSMUA_Achr7G26100_001, GSMUA_Achr7G27580_001, GSMUA_Achr7G27610_001, GSMUA_Achr8G00200_001, GSMUA_Achr8G00610_001, GSMUA_Achr8G00920_001, GSMUA_Achr8G02150_001, GSMUA_Achr8G02420_001, GSMUA_Achr8G03090_001,
GSMUA_Achr8G03380_001, GSMUA_Achr8G04060_001, GSMUA_Achr8G04170_001, GSMUA_Achr8G04190_001, GSMUA_Achr8G04470_001, GSMUA_Achr8G04710_001, GSMUA_Achr8G04810_001, GSMUA_Achr8G04950_001, GSMUA_Achr8G05030_001, GSMUA_Achr8G05060_001, GSMUA_Achr8G05080_001, GSMUA_Achr8G05200_001, GSMUA_Achr8G05450_001, GSMUA_Achr8G05560_001, GSMUA_Achr8G05900_001, GSMUA_Achr8G06510_001, GSMUA_Achr8G06640_001, GSMUA_Achr8G06790_001, GSMUA_Achr8G06870_001, GSMUA_Achr8G07600_001, GSMUA_Achr8G07620_001, GSMUA_Achr8G07810_001, GSMUA_Achr8G08210_001, GSMUA_Achr8G08390_001, GSMUA_Achr8G08530_001,
GSMUA_Achr8G09880_001, GSMUA_Achr8G09910_001, GSMUA_Achr8G10240_001, GSMUA_Achr8G10260_001, GSMUA_Achr8G10330_001, GSMUA_Achr8G10770_001, GSMUA_Achr8G10820_001, GSMUA_Achr8G11220_001, GSMUA_Achr8G11230_001, GSMUA_Achr8G11370_001, GSMUA_Achr8G11450_001, GSMUA_Achr8G11730_001, GSMUA_Achr8G12320_001, GSMUA_Achr8G12400_001, GSMUA_Achr8G12590_001, GSMUA_Achr8G13000_001, GSMUA_Achr8G13140_001, GSMUA_Achr8G13240_001, GSMUA_Achr8G13380_001, GSMUA_Achr8G14810_001, GSMUA_Achr8G16290_001, GSMUA_Achr8G16330_001, GSMUA_Achr8G16950_001, GSMUA_Achr8G17240_001, GSMUA_Achr8G18170_001,
GSMUA_Achr8G18360_001, GSMUA_Achr8G18380_001, GSMUA_Achr8G18890_001, GSMUA_Achr8G19110_001, GSMUA_Achr8G19290_001, GSMUA_Achr8G19620_001, GSMUA_Achr8G19940_001, GSMUA_Achr8G20350_001, GSMUA_Achr8G20610_001, GSMUA_Achr8G20930_001, GSMUA_Achr8G21570_001, GSMUA_Achr8G22020_001, GSMUA_Achr8G22090_001, GSMUA_Achr8G22100_001, GSMUA_Achr8G22230_001, GSMUA_Achr8G22360_001, GSMUA_Achr8G22480_001, GSMUA_Achr8G23000_001, GSMUA_Achr8G23470_001, GSMUA_Achr8G23610_001, GSMUA_Achr8G24270_001, GSMUA_Achr8G24300_001, GSMUA_Achr8G24990_001, GSMUA_Achr8G25080_001, GSMUA_Achr8G25090_001,
GSMUA_Achr8G25880_001, GSMUA_Achr8G25980_001, GSMUA_Achr8G26010_001, GSMUA_Achr8G26370_001, GSMUA_Achr8G26380_001, GSMUA_Achr8G26470_001, GSMUA_Achr8G26660_001, GSMUA_Achr8G28460_001, GSMUA_Achr8G29000_001, GSMUA_Achr8G29090_001, GSMUA_Achr8G29100_001, GSMUA_Achr8G29200_001, GSMUA_Achr8G29990_001, GSMUA_Achr8G30040_001, GSMUA_Achr8G30100_001, GSMUA_Achr8G30520_001, GSMUA_Achr8G30530_001, GSMUA_Achr8G30660_001, GSMUA_Achr8G30890_001, GSMUA_Achr8G30900_001, GSMUA_Achr8G31390_001, GSMUA_Achr8G31940_001, GSMUA_Achr8G32410_001, GSMUA_Achr8G32790_001, GSMUA_Achr8G33020_001,
GSMUA_Achr8G33030_001, GSMUA_Achr8G33230_001, GSMUA_Achr8G33330_001, GSMUA_Achr8G33440_001, GSMUA_Achr8G33590_001, GSMUA_Achr8G33890_001, GSMUA_Achr8G34070_001, GSMUA_Achr8G34270_001, GSMUA_Achr8G34280_001, GSMUA_Achr9G00420_001, GSMUA_Achr9G01840_001, GSMUA_Achr9G02300_001, GSMUA_Achr9G03260_001, GSMUA_Achr9G03440_001, GSMUA_Achr9G03950_001, GSMUA_Achr9G04010_001, GSMUA_Achr9G04210_001, GSMUA_Achr9G04410_001, GSMUA_Achr9G04870_001, GSMUA_Achr9G05090_001, GSMUA_Achr9G06030_001, GSMUA_Achr9G06110_001, GSMUA_Achr9G06730_001, GSMUA_Achr9G07070_001, GSMUA_Achr9G07200_001,
GSMUA_Achr9G08270_001, GSMUA_Achr9G08640_001, GSMUA_Achr9G08650_001, GSMUA_Achr9G09830_001, GSMUA_Achr9G10700_001, GSMUA_Achr9G11070_001, GSMUA_Achr9G11250_001, GSMUA_Achr9G11330_001, GSMUA_Achr9G12110_001, GSMUA_Achr9G12460_001, GSMUA_Achr9G13040_001, GSMUA_Achr9G13280_001, GSMUA_Achr9G14540_001, GSMUA_Achr9G14560_001, GSMUA_Achr9G14580_001, GSMUA_Achr9G14950_001, GSMUA_Achr9G15570_001, GSMUA_Achr9G16000_001, GSMUA_Achr9G16450_001, GSMUA_Achr9G16630_001, GSMUA_Achr9G16750_001, GSMUA_Achr9G16820_001, GSMUA_Achr9G16860_001, GSMUA_Achr9G17720_001, GSMUA_Achr9G18020_001,
GSMUA_Achr9G18100_001, GSMUA_Achr9G18520_001, GSMUA_Achr9G19220_001, GSMUA_Achr9G19310_001, GSMUA_Achr9G19550_001, GSMUA_Achr9G19572_001, GSMUA_Achr9G19630_001, GSMUA_Achr9G19710_001, GSMUA_Achr9G19880_001, GSMUA_Achr9G20200_001, GSMUA_Achr9G20550_001, GSMUA_Achr9G21090_001, GSMUA_Achr9G21210_001, GSMUA_Achr9G21440_001, GSMUA_Achr9G21730_001, GSMUA_Achr9G22020_001, GSMUA_Achr9G23170_001, GSMUA_Achr9G23190_001, GSMUA_Achr9G23830_001, GSMUA_Achr9G24140_001, GSMUA_Achr9G24760_001, GSMUA_Achr9G25590_001, GSMUA_Achr9G26393_001, GSMUA_Achr9G26430_001, GSMUA_Achr9G26770_001,
GSMUA_Achr9G26800_001, GSMUA_Achr9G26980_001, GSMUA_Achr9G27050_001, GSMUA_Achr9G27490_001, GSMUA_Achr9G28240_001, GSMUA_Achr9G28490_001, GSMUA_Achr9G28590_001, GSMUA_Achr9G28600_001, GSMUA_Achr9G28720_001, GSMUA_Achr9G28930_001, GSMUA_Achr9G29670_001, GSMUA_Achr9G29690_001, GSMUA_Achr9G30670_001, GSMUA_AchrUn_randomG00210_001, GSMUA_AchrUn_randomG00460_001, GSMUA_AchrUn_randomG00990_001, GSMUA_AchrUn_randomG01290_001, GSMUA_AchrUn_randomG01600_001, GSMUA_AchrUn_randomG01830_001, GSMUA_AchrUn_randomG01860_001, GSMUA_AchrUn_randomG02110_001, GSMUA_AchrUn_randomG02190_001, GSMUA_AchrUn_randomG02472_001, GSMUA_AchrUn_randomG03500_001, GSMUA_AchrUn_randomG03570_001,
GSMUA_AchrUn_randomG03810_001, GSMUA_AchrUn_randomG04030_001, GSMUA_AchrUn_randomG04300_001, GSMUA_AchrUn_randomG04620_001, GSMUA_AchrUn_randomG04720_001, GSMUA_AchrUn_randomG05050_001, GSMUA_AchrUn_randomG05230_001, GSMUA_AchrUn_randomG05800_001, GSMUA_AchrUn_randomG06500_001, GSMUA_AchrUn_randomG07200_001, GSMUA_AchrUn_randomG07600_001, GSMUA_AchrUn_randomG08140_001, GSMUA_AchrUn_randomG08680_001, GSMUA_AchrUn_randomG08690_001, GSMUA_AchrUn_randomG08750_001, GSMUA_AchrUn_randomG09550_001, GSMUA_AchrUn_randomG09560_001, GSMUA_AchrUn_randomG10250_001, GSMUA_AchrUn_randomG10780_001, GSMUA_AchrUn_randomG11000_001, GSMUA_AchrUn_randomG11590_001, GSMUA_AchrUn_randomG12030_001, GSMUA_AchrUn_randomG12040_001, GSMUA_AchrUn_randomG12780_001, GSMUA_AchrUn_randomG14150_001,
GSMUA_AchrUn_randomG14270_001, GSMUA_AchrUn_randomG14580_001, GSMUA_AchrUn_randomG14660_001, GSMUA_AchrUn_randomG14780_001, GSMUA_AchrUn_randomG16100_001, GSMUA_AchrUn_randomG16220_001, GSMUA_AchrUn_randomG16750_001, GSMUA_AchrUn_randomG16880_001, GSMUA_AchrUn_randomG17860_001, GSMUA_AchrUn_randomG18110_001, GSMUA_AchrUn_randomG18400_001, GSMUA_AchrUn_randomG19250_001, GSMUA_AchrUn_randomG19630_001, GSMUA_AchrUn_randomG20140_001, GSMUA_AchrUn_randomG20150_001, GSMUA_AchrUn_randomG20210_001, GSMUA_AchrUn_randomG20780_001, GSMUA_AchrUn_randomG20920_001, GSMUA_AchrUn_randomG24330_001, GSMUA_AchrUn_randomG24710_001, GSMUA_AchrUn_randomG25040_001, GSMUA_AchrUn_randomG27030_001, GSMUA_AchrUn_randomG27300_001
